EMBL GEMs Hahella chejuensis KCTC 2396: Central Metabolism
Organism: Hahella chejuensis KCTC 2396
3 reactions and 6 genes.
The model file names no subsystems; reactions are grouped by the subsystem or pathway that their identifiers have in BiGG, VMH, KEGG or MetaCyc, so a group may be only a fragment of its pathway.

reaction | equation | compartment | EC | gene rule | PMID
Glycerol-3-phosphate dehydrogenase (FAD) | FAD + Glycerol 3-phosphate → Dihydroxyacetone phosphate + FADH2 | cytosol | 1.1.99.5 | WP_011397967.1 or WP_011398389.1 or WP_011400629.1 | -
Inositol 2-dehydrogenase | Myo-Inositol + NAD+ → H+ + NADH + 2-Inosose | cytosol | 1.1.1.18 | WP_011399478.1 or WP_011399483.1 | -
3-oxoacid CoA-transferase (Succinyl-CoA: acetoacetate) | Acetoacetate + Succinyl-CoA → Acetoacetyl-CoA + Succinate | cytosol | 2.8.3.5 | WP_011395670.1 | -